Chorismate biosynthesis in Mucor saturninus

Class: Metabolic intermediate biosynthesis. Proteins placed by automatic annotation (unreviewed entries).

Sub-pathway: chorismate from D-erythrose 4-phosphate and phosphoenolpyruvate
Step 1 of 7: 3-deoxy-7-phosphoheptulonate synthase (EC 2.5.1.54). Genes: INT47_006401 (A0A8H7V5V7)
  D-erythrose 4-phosphate + phosphoenolpyruvate + H2O = 7-phospho-2-dehydro-3-deoxy-D-arabino-heptonate + phosphate [RHEA:14717]
Step 6 of 7: 3-phosphoshikimate 1-carboxyvinyltransferase (EC 2.5.1.19); 3-dehydroquinate synthase (EC 4.2.3.4); 3-dehydroquinate dehydratase (EC 4.2.1.10); shikimate dehydrogenase (NADP(+)) (EC 1.1.1.25); shikimate kinase (EC 2.7.1.71). Genes: INT47_005236 (A0A8H7R5T7)
  3-phosphoshikimate + phosphoenolpyruvate = 5-O-(1-carboxyvinyl)-3-phosphoshikimate + phosphate [RHEA:21256]
  7-phospho-2-dehydro-3-deoxy-D-arabino-heptonate = 3-dehydroquinate + phosphate [RHEA:21968]
  3-dehydroquinate = 3-dehydroshikimate + H2O [RHEA:21096]
  shikimate + NADP(+) = 3-dehydroshikimate + NADPH + H(+) [RHEA:17737]
  shikimate + ATP = 3-phosphoshikimate + ADP + H(+) [RHEA:13121]
Step 7 of 7: chorismate synthase (EC 4.2.3.5). Genes: INT47_012082 (A0A8H7QLI5)
  5-O-(1-carboxyvinyl)-3-phosphoshikimate = chorismate + phosphate [RHEA:21020]
